Molybdopterin biosynthesis in Saccharibacillus brassicae ATSA2

Genome GCF_006542275.1 (Bacilli); 11 of 12 orthologous groups present.

- ModA, ABC-type molybdate transport system, periplasmic component (COG0725): FFV09_RS21995 (WP_141449838.1, 310 aa)
- ModB, ABC-type molybdate transport system, permease component (COG4149): FFV09_RS21990 (WP_141449837.1, 228 aa)
- MoaA, GTP 3',8-cyclase MoaA (COG2896; EC 4.1.99.22): FFV09_RS21900 (WP_141449821.1, 338 aa)
- MoaC, Molybdenum cofactor biosynthesis enzyme MoaC (COG0315; EC 4.6.1.17): FFV09_RS21930 (WP_141449827.1, 163 aa)
- MoaE, Molybdopterin synthase catalytic subunit MoaE (COG0314; EC 2.8.1.12): FFV09_RS21915 (WP_141449824.1, 144 aa)
- MoaD, Molybdopterin synthase sulfur carrier subunit MoaD (COG1977; EC 2.8.1.12): FFV09_RS21910 (WP_141449823.1, 77 aa)
- MobA, Molybdopterin-guanine dinucleotide biosynthesis protein A (COG0746; EC 2.7.7.77): FFV09_RS21905 (WP_141449822.1, 202 aa)
- MobB, Molybdopterin-guanine dinucleotide biosynthesis adapter protein (COG1763): FFV09_RS21920 (WP_141449825.1, 202 aa)
- ThiF, Molybdopterin biosynthesis adenylyltransferase (COG0476; EC 2.7.7.80): FFV09_RS10115 (WP_141447723.1, 359 aa), FFV09_RS21940 (WP_141449829.1, 343 aa)
- MoeA, Molybdopterin Mo-transferase (COG0303; EC 2.10.1.1): FFV09_RS21925 (WP_141449826.1, 458 aa)
- MoaB, Molybdopterin adenylyltransferase MoaB/MogA (COG0521; EC 2.7.7.75): FFV09_RS16660 (WP_141448876.1, 161 aa), FFV09_RS21935 (WP_141449828.1, 170 aa)
Not found in this genome: ModC (COG4148)
